Polypeptide chain elongation in Clostridium thermosuccinogenes

Class: Protein biosynthesis. Proteins placed by automatic annotation (unreviewed entries).

Other members. Genes: efp (CDQ84_04720, A0A2K2F318)
